A KEGG organism pathway
Organism: Furfurilactobacillus cerevisiae (Prokaryotes > Bacteria > Bacilli > Furfurilactobacillus)
The steps and any description are KEGG's general ones. This genome's genes are matched to them by orthology.
Only part of this genome's gene assignments is listed here.

Genes
  mvk (ABUE36_07905): mevalonate kinase [K00869; EC 2.7.1.36]

This pathway is Peroxisome - Furfurilactobacillus cerevisiae.
KEGG pathway fcq04146
Class: Cellular Processes > Transport and catabolism
